# Valine, leucine and isoleucine biosynthesis - Aristolochia californica
KEGG pathway acak00290
Organism: Aristolochia californica (Eukaryotes > Plants > other Core angiosperms > Birthwort family)
Derived from the reference map by orthology, which does not show that the pathway is active here.
Only part of this genome's gene assignments is listed here.
Class: Metabolism > Amino acid metabolism

## Valine/isoleucine biosynthesis, pyruvate => valine / 2-oxobutanoate => isoleucine (module M00019, complete in this genome)
(1) Pyruvate => (S)-2-Acetolactate. (S)-2-Acetolactate + CO2 <=> 2 Pyruvate (R00226, EC 2.2.1.6). Catalysed by acetolactate synthase I/II/III large subunit: 137962454; acetolactate synthase I/III small subunit: 137962935.
(2) (S)-2-Acetolactate <=> 3-Hydroxy-3-methyl-2-oxobutanoic acid (R05071, EC 1.1.1.86). Catalysed by ketol-acid reductoisomerase: 137962133.
(3) 3-Hydroxy-3-methyl-2-oxobutanoic acid <=> (R)-2,3-Dihydroxy-3-methylbutanoate. (R)-2,3-Dihydroxy-3-methylbutanoate + NADP+ <=> 3-Hydroxy-3-methyl-2-oxobutanoic acid + NADPH + H+ (R04440, EC 1.1.1.86). Catalysed by ketol-acid reductoisomerase: 137962133.
Alternative to steps 2-3: (S)-2-Acetolactate => (R)-2,3-Dihydroxy-3-methylbutanoate. (R)-2,3-Dihydroxy-3-methylbutanoate + NADP+ <=> (S)-2-Acetolactate + NADPH + H+ (R04439, EC 1.1.1.86). Catalysed by ketol-acid reductoisomerase: 137962133.
(4) (R)-2,3-Dihydroxy-3-methylbutanoate => 3-Methyl-2-oxobutanoic acid. (R)-2,3-Dihydroxy-3-methylbutanoate <=> 3-Methyl-2-oxobutanoic acid + H2O (R04441, EC 4.2.1.9). Catalysed by dihydroxy-acid dehydratase: 137936993.
(5) 3-Methyl-2-oxobutanoic acid => L-Valine. L-Valine + 2-Oxoglutarate <=> 3-Methyl-2-oxobutanoic acid + L-Glutamate (R01214, EC 2.6.1.42). Catalysed by branched-chain amino acid aminotransferase: 137951358, 137962622.
(6) New starting compound: 2-Oxobutanoate => (S)-2-Aceto-2-hydroxybutanoate. Pyruvate + 2-Oxobutanoate <=> (S)-2-Aceto-2-hydroxybutanoate + CO2 (R08648, EC 2.2.1.6). Catalysed by acetolactate synthase I/II/III large subunit: 137962454; acetolactate synthase I/III small subunit: 137962935.
(7) (S)-2-Aceto-2-hydroxybutanoate <=> (R)-3-Hydroxy-3-methyl-2-oxopentanoate (R05069, EC 1.1.1.86). Catalysed by ketol-acid reductoisomerase: 137962133.
(8) (R)-3-Hydroxy-3-methyl-2-oxopentanoate <=> (R)-2,3-Dihydroxy-3-methylpentanoate. (R)-2,3-Dihydroxy-3-methylpentanoate + NADP+ <=> (R)-3-Hydroxy-3-methyl-2-oxopentanoate + NADPH + H+ (R05068, EC 1.1.1.86). Catalysed by ketol-acid reductoisomerase: 137962133.
(9) (R)-2,3-Dihydroxy-3-methylpentanoate => (S)-3-Methyl-2-oxopentanoic acid. (R)-2,3-Dihydroxy-3-methylpentanoate <=> (S)-3-Methyl-2-oxopentanoic acid + H2O (R05070, EC 4.2.1.9). Catalysed by dihydroxy-acid dehydratase: 137936993.
(10) (S)-3-Methyl-2-oxopentanoic acid => L-Isoleucine. L-Isoleucine + 2-Oxoglutarate <=> (S)-3-Methyl-2-oxopentanoic acid + L-Glutamate (R02199, EC 2.6.1.42). Catalysed by branched-chain amino acid aminotransferase: 137951358, 137962622.

## Leucine biosynthesis, 2-oxoisovalerate => 2-oxoisocaproate (module M00432, complete in this genome)
(1) 3-Methyl-2-oxobutanoic acid + Acetyl-CoA => alpha-Isopropylmalate. alpha-Isopropylmalate + CoA <=> Acetyl-CoA + 3-Methyl-2-oxobutanoic acid + H2O (R01213, EC 2.3.3.13). Catalysed by 2-isopropylmalate synthase: 137944479.
(2) alpha-Isopropylmalate <=> (2R,3S)-3-Isopropylmalate. alpha-Isopropylmalate <=> 2-Isopropylmaleate + H2O (R03968, EC 4.2.1.33). Catalysed by 3-isopropylmalate/(R)-2-methylmalate dehydratase small subunit: 137934348. Then: (2R,3S)-3-Isopropylmalate <=> 2-Isopropylmaleate + H2O (R04001, EC 4.2.1.33). Catalysed by 3-isopropylmalate/(R)-2-methylmalate dehydratase small subunit: 137934348.
(3) (2R,3S)-3-Isopropylmalate => 4-Methyl-2-oxopentanoate. (2R,3S)-3-Isopropylmalate + NAD+ <=> (2S)-2-Isopropyl-3-oxosuccinate + NADH + H+ (R04426, EC 1.1.1.85). Catalysed by 3-isopropylmalate dehydrogenase: 137952875. Then: 4-Methyl-2-oxopentanoate + CO2 <=> (2S)-2-Isopropyl-3-oxosuccinate (R01652). Non-enzymatic.

## Further reactions
(R)-2-Methylmalate => 2-Methylmaleate. (R)-2-Methylmalate <=> 2-Methylmaleate + H2O (R03896, EC 4.2.1.35). Catalysed by 3-isopropylmalate/(R)-2-methylmalate dehydratase small subunit: 137934348.
2-Methylmaleate => D-erythro-3-Methylmalate. 2-Methylmaleate + H2O <=> D-erythro-3-Methylmalate (R03898, EC 4.2.1.35). Catalysed by 3-isopropylmalate/(R)-2-methylmalate dehydratase small subunit: 137934348.
D-erythro-3-Methylmalate => 2-Oxobutanoate. 2-Oxobutanoate + CO2 + NADH + H+ <=> D-erythro-3-Methylmalate + NAD+ (R00994, EC 1.1.1.85). Catalysed by 3-isopropylmalate dehydrogenase: 137952875.
L-Leucine <=> 4-Methyl-2-oxopentanoate. L-Leucine + 2-Oxoglutarate <=> 4-Methyl-2-oxopentanoate + L-Glutamate (R01090, EC 2.6.1.42). Catalysed by branched-chain amino acid aminotransferase: 137951358, 137962622.

## Modules complete in this genome
Valine/isoleucine biosynthesis, pyruvate => valine / 2-oxobutanoate => isoleucine (M00019)
Isoleucine biosynthesis, threonine => 2-oxobutanoate => isoleucine (M00570)
Leucine biosynthesis, 2-oxoisovalerate => 2-oxoisocaproate (M00432)
